Solute transport > porins
Citrus clementina, MapMan bin assignment (PLAZA 5.0)

Identifier: 24.4
Parent bin: Solute transport
Child terms with annotated genes: Solute transport > porins > voltage-gated anion channel (VDAC) (5); Solute transport > porins > outer membrane porin (OEP21) (1); Solute transport > porins > outer membrane porin (OEP23) (1); Solute transport > porins > outer membrane porin (OEP24) (2); Solute transport > porins > outer membrane porin (OEP37) (1); Solute transport > porins > outer membrane porin (OEP40) (5)

Solute transport > porins > voltage-gated anion channel (VDAC) (5):
LOC18036341, LOC18038947, LOC18045112, LOC18047767, LOC18054130

Solute transport > porins > outer membrane porin (OEP21) (1):
- LOC18041948 (outer envelope pore protein 21, chloroplastic)

Solute transport > porins > outer membrane porin (OEP23) (1):
LOC18036638

Solute transport > porins > outer membrane porin (OEP24) (2):
LOC18041378 LOC18044469

Solute transport > porins > outer membrane porin (OEP37) (1):
- LOC18049387 (outer envelope pore protein 37, chloroplastic)

Solute transport > porins > outer membrane porin (OEP40) (5):
Ciclev10003666m.g, Ciclev10024459m.g, LOC18040003, LOC18042814, LOC18043315
